Pathway: Starch and sucrose metabolism - Acidaminococcus fermentans
KEGG pathway afn00500
Organism: Acidaminococcus fermentans (Prokaryotes > Bacteria > other Bacillota > Acidaminococcus)
Genes are placed on KEGG's reference pathway by orthology. The organism may not use every step.
Class: Metabolism > Carbohydrate metabolism

## Glycogen biosynthesis, glucose-1P => glycogen/starch (module M00854, complete in this genome)
(1) D-Glucose 1-phosphate => UDP-glucose. UTP + D-Glucose 1-phosphate <=> Diphosphate + UDP-glucose (R00289, EC 2.7.7.9). Catalysed by UTP--glucose-1-phosphate uridylyltransferase: Acfer_1443.
(2) UDP-glucose => Amylose. Reaction R00292. No gene is listed for this step.
(3) From the substrate of step 1: D-Glucose 1-phosphate => ADP-glucose. ATP + D-Glucose 1-phosphate <=> Diphosphate + ADP-glucose (R00948, EC 2.7.7.27). Catalysed by glucose-1-phosphate adenylyltransferase: Acfer_0400, Acfer_0401.
(4) ADP-glucose => Amylose. ADP-glucose + Amylose <=> ADP + Amylose (R02421, EC 2.4.1.21). Catalysed by starch synthase: Acfer_0404.
(5) Amylose <=> Starch (R02110, EC 2.4.1.18). Catalysed by 1,4-alpha-glucan branching enzyme: Acfer_0403.

## Further reactions
  Starch => D-Glucose 1-phosphate. Starch + Orthophosphate <=> Amylose + D-Glucose 1-phosphate (R02111, EC 2.4.1.1). Catalysed by glycogen phosphorylase: Acfer_0402.
  D-Glucose 6-phosphate <=> D-Fructose 6-phosphate (R00771, EC 5.3.1.9). Catalysed by glucose-6-phosphate isomerase: Acfer_0593.
  alpha,alpha-Trehalose => alpha,alpha'-Trehalose 6-phosphate. alpha,alpha-Trehalose + Protein N(pi)-phospho-L-histidine <=> alpha,alpha'-Trehalose 6-phosphate + Protein histidine (R02780, EC 2.7.1.201). Catalysed by sugar PTS system EIIA component: Acfer_0455.
  Maltose => Maltose 6'-phosphate. Protein N(pi)-phospho-L-histidine + Maltose <=> Protein histidine + Maltose 6'-phosphate (R04111, EC 2.7.1.208). Catalysed by sugar PTS system EIIA component: Acfer_0455.
  Sucrose => Sucrose 6-phosphate. Sucrose + Protein N(pi)-phospho-L-histidine <=> Sucrose 6-phosphate + Protein histidine (R00811, EC 2.7.1.211). Catalysed by sucrose PTS system EIIBCA or EIIBC component: Acfer_0138.

## Modules complete in this genome
  Glycogen biosynthesis, glucose-1P => glycogen/starch (M00854)
